Cellular respiration > glycolysis > cytosolic glycolysis > glyceraldehyde 3-phosphate dehydrogenase activities > NADP-dependent glyceraldehyde 3-phosphate dehydrogenase
Lotus japonicus, MapMan bin assignment (MapMan store resource 543)

Identifier: 2.1.1.4.2
Parent bin: Cellular respiration > glycolysis > cytosolic glycolysis > glyceraldehyde 3-phosphate dehydrogenase activities

Genes assigned to this bin (3):
- lotjagi6g1v0205000
- lotjagi5g1v0054400
- lotjagi4g1v0286700
